A KEGG organism pathway
Organism: Paenibacillus woosongensis (Prokaryotes > Bacteria > Bacilli > Paenibacillus)
Derived from the reference map by orthology, which does not show that the pathway is active here.

## Reactions
- (5S,6S)-6-Amino-5-hydroxycyclohexa-1,3-diene-1-carboxylate <=> (1R,6S)-6-Amino-5-oxocyclohex-2-ene-1-carboxylate (R09707, EC 5.3.3.17). Catalysed by trans-2,3-dihydro-3-hydroxyanthranilate isomerase: QNH46_23665.
- Chorismate => Anthranilate. Chorismate + L-Glutamine <=> Anthranilate + Pyruvate + L-Glutamate (R00986, EC 4.1.3.27). Catalysed by anthranilate synthase component I: trpE (QNH46_14485).

This pathway is Phenazine biosynthesis - Paenibacillus woosongensis.
KEGG pathway pwn00405
Class: Metabolism > Biosynthesis of other secondary metabolites
